Lipid metabolism > fatty acid biosynthesis > fatty acid desaturation > trans-delta-3-hexadecenoic acid phosphatidylglycerol desaturase (FAD4)
Sequoiadendron giganteum, MapMan bin assignment (PLAZA 5.0)

Identifier: 5.1.7.4
Parent bin: Lipid metabolism > fatty acid biosynthesis > fatty acid desaturation

Genes assigned to this bin (1):
- SEGI_34207
